Regulon: Cagra.0613s0015 targets
Species: Capsella grandiflora
Database: PlantRegMap
Method: promoter scan with the factor's binding motif, no further support

Genes with the motif in their promoter (283):
Cagra.1036s0008, Cagra.0690s0058, Cagra.2117s0073, Cagra.0182s0001, Cagra.1772s0003, Cagra.10198s0001, Cagra.2991s0017, Cagra.0779s0015, Cagra.6845s0072, Cagra.4714s0002, Cagra.20454s0001, Cagra.2848s0012, Cagra.0114s0051, Cagra.4118s0001, Cagra.6624s0024, Cagra.3380s0001, Cagra.6273s0006, Cagra.14044s0002, Cagra.7018s0001, Cagra.1125s0021, Cagra.0158s0001, Cagra.4909s0022, Cagra.10421s0003, Cagra.1671s0162, Cagra.25917s0007,
Cagra.1822s0083, Cagra.3790s0008, Cagra.0043s0014, Cagra.2969s0002, Cagra.18315s0007, Cagra.1317s0006, Cagra.0926s0114, Cagra.0434s0063, Cagra.1361s0039, Cagra.1189s0034, Cagra.0495s0011, Cagra.1157s0026, Cagra.0860s0020, Cagra.9566s0007, Cagra.5323s0015, Cagra.0133s0072, Cagra.5641s0069, Cagra.5770s0011, Cagra.1508s0090, Cagra.2097s0009, Cagra.0016s0001, Cagra.1365s0025, Cagra.2925s0009, Cagra.2179s0029, Cagra.1562s0033,
Cagra.0834s0039, Cagra.2104s0027, Cagra.0159s0003, Cagra.1192s0001, Cagra.4960s0002, Cagra.1725s0143, Cagra.1742s0023, Cagra.17128s0001, Cagra.4701s0009, Cagra.1189s0065, Cagra.0050s0078, Cagra.0691s0007, Cagra.0427s0005, Cagra.1889s0006, Cagra.0993s0046, Cagra.0860s0011, Cagra.1757s0018, Cagra.1735s0005, Cagra.0605s0051, Cagra.14303s0001, Cagra.2519s0032, Cagra.1681s0005, Cagra.3501s0058, Cagra.22481s0001, Cagra.27427s0002,
Cagra.3527s0044, Cagra.0802s0003, Cagra.19572s0002, Cagra.6206s0001, Cagra.16111s0010, Cagra.0083s0002, Cagra.0301s0088, Cagra.7888s0006, Cagra.1390s0029, Cagra.0096s0076, Cagra.7570s0001, Cagra.2179s0038, Cagra.3364s0021, Cagra.0596s0016, Cagra.1757s0009, Cagra.1757s0010, Cagra.3366s0010, Cagra.6845s0061, Cagra.0769s0024, Cagra.3501s0055, Cagra.16319s0003, Cagra.0056s0021, Cagra.13237s0005, Cagra.0834s0005, Cagra.4031s0046,
Cagra.4138s0007, Cagra.18779s0003, Cagra.10510s0003, Cagra.1822s0046, Cagra.6357s0007, Cagra.0917s0015, Cagra.0094s0029, Cagra.4122s0001, Cagra.0114s0056, Cagra.5641s0072, Cagra.0860s0012, Cagra.2246s0002, Cagra.22589s0001, Cagra.1158s0005, Cagra.3954s0003, Cagra.2230s0007, Cagra.6677s0010, Cagra.0402s0078, Cagra.0917s0030, Cagra.2179s0010, Cagra.4497s0009, Cagra.2858s0005, Cagra.1508s0091, Cagra.0551s0015, Cagra.1305s0027,
Cagra.12879s0002, Cagra.0248s0057, Cagra.0897s0083, Cagra.1013s0017, Cagra.1663s0007, Cagra.0664s0067, Cagra.0684s0014, Cagra.10529s0001, Cagra.4091s0008, Cagra.3954s0007, Cagra.6165s0002, Cagra.2248s0013, Cagra.2236s0010, Cagra.0133s0124, Cagra.5667s0003, Cagra.6165s0003, Cagra.4701s0008, Cagra.14044s0003, Cagra.5862s0007, Cagra.1850s0040, Cagra.0568s0191, Cagra.6943s0030, Cagra.3924s0004, Cagra.4440s0003, Cagra.0860s0003,
Cagra.0147s0032, Cagra.3262s0006, Cagra.6304s0003, Cagra.4395s0169, Cagra.11216s0002, Cagra.12076s0012, Cagra.1189s0033, Cagra.0834s0038, Cagra.1968s0042, Cagra.0380s0009, Cagra.1822s0063, Cagra.10668s0001, Cagra.1390s0034, Cagra.4395s0143, Cagra.15036s0048, Cagra.0495s0035, Cagra.0618s0004, Cagra.0159s0004, Cagra.0569s0020, Cagra.3527s0061, Cagra.0990s0009, Cagra.3954s0023, Cagra.0248s0129, Cagra.1671s0163, Cagra.2315s0005,
Cagra.6622s0001, Cagra.2774s0012, Cagra.1637s0014, Cagra.2455s0005, Cagra.2418s0015, Cagra.7148s0001, Cagra.20532s0001, Cagra.15722s0001, Cagra.9380s0002, Cagra.4395s0015, Cagra.3271s0004, Cagra.0455s0002, Cagra.1757s0017, Cagra.3166s0044, Cagra.1671s0315, Cagra.2438s0037, Cagra.4227s0002, Cagra.2495s0015, Cagra.0278s0002, Cagra.2098s0010, Cagra.1681s0012, Cagra.0917s0029, Cagra.0133s0117, Cagra.0812s0030, Cagra.6011s0010,
Cagra.0834s0037, Cagra.2438s0036, Cagra.4894s0020, Cagra.1511s0002, Cagra.1945s0012, Cagra.4137s0024, Cagra.0844s0021, Cagra.4395s0013, Cagra.5641s0064, Cagra.0612s0050, Cagra.2776s0021, Cagra.2236s0035, Cagra.0751s0003, Cagra.0664s0085, Cagra.0906s0016, Cagra.5954s0019, Cagra.5069s0002, Cagra.0104s0007, Cagra.0216s0021, Cagra.0434s0015, Cagra.8996s0009, Cagra.1361s0051, Cagra.0086s0023, Cagra.1671s0090, Cagra.8641s0007,
Cagra.1619s0007, Cagra.1671s0171, Cagra.3373s0041, Cagra.5494s0006, Cagra.0926s0049, Cagra.0096s0075, Cagra.9701s0003, Cagra.0712s0025, Cagra.30168s0001, Cagra.0149s0013, Cagra.16435s0014, Cagra.0851s0001, Cagra.1637s0003, Cagra.1659s0010, Cagra.0542s0045, Cagra.1671s0133, Cagra.18370s0001, Cagra.4031s0054, Cagra.5163s0013, Cagra.0569s0017, Cagra.3651s0003, Cagra.1681s0011, Cagra.4978s0004, Cagra.0568s0158, Cagra.2519s0033,
Cagra.1508s0006, Cagra.0003s0006, Cagra.3030s0003, Cagra.3641s0019, Cagra.6307s0001, Cagra.0062s0016, Cagra.6054s0002, Cagra.0568s0027, Cagra.4091s0033, Cagra.2179s0039, Cagra.0796s0027, Cagra.4714s0003, Cagra.10374s0004, Cagra.4031s0055, Cagra.4137s0008, Cagra.1262s0024, Cagra.1062s0012, Cagra.1194s0019, Cagra.8996s0017, Cagra.1429s0009, Cagra.16117s0003, Cagra.4395s0174, Cagra.1036s0067, Cagra.20236s0001, Cagra.6943s0029,
Cagra.0802s0002, Cagra.23208s0001, Cagra.1078s0001, Cagra.2761s0003, Cagra.0824s0110, Cagra.0542s0039, Cagra.0114s0041, Cagra.1225s0064
